Organism: Sphingobium lactosutens DS20. Proteins placed by automatic annotation (unreviewed entries).

Other members. Genes: lspA (RLDS_03035, T0HPE1)

Pathway: lipoprotein biosynthesis (signal peptide cleavage) (protein modification) in Sphingobium lactosutens DS20.
